Pathway: Glutathione metabolism - Iodobacter ciconiae
KEGG pathway iod00480
Organism: Iodobacter ciconiae (Prokaryotes > Bacteria > Betaproteobacteria > Iodobacter)
Derived from the reference map by orthology, which does not show that the pathway is active here.
Class: Metabolism > Metabolism of other amino acids

[Glutathione biosynthesis, glutamate => glutathione (module M00118, complete in this genome)]
1. L-Glutamate => gamma-L-Glutamyl-L-cysteine. ATP + L-Glutamate + L-Cysteine <=> ADP + Orthophosphate + gamma-L-Glutamyl-L-cysteine (R00894, EC 6.3.2.2). Catalysed by glutamate---cysteine ligase: gshA (EJO50_14510).
2. gamma-L-Glutamyl-L-cysteine => Glutathione. ATP + gamma-L-Glutamyl-L-cysteine + Glycine <=> ADP + Orthophosphate + Glutathione (R00497, EC 6.3.2.3). Catalysed by glutathione synthase: EJO50_14505.

[Further reactions]
* Glutathione => Glutathione disulfide. Hydrogen peroxide + 2 Glutathione <=> Glutathione disulfide + 2 H2O (R00274, EC 1.11.1.9). Catalysed by glutathione peroxidase: EJO50_02330, EJO50_09605.
* Glutathione => Cys-Gly + L-Glutamate. Glutathione + H2O <=> Cys-Gly + L-Glutamate (R00494, EC 3.4.19.13). Catalysed by gamma-glutamyltranspeptidase / glutathione hydrolase: ggt (EJO50_05695).
* Cys-Gly => Glycine + L-Cysteine. Cys-Gly + H2O <=> L-Cysteine + Glycine (R00899, EC 3.4.11.1, 3.4.11.2). Catalysed by leucyl aminopeptidase: EJO50_16720; aminopeptidase N: EJO50_01605.
* Glutathione + L-Amino acid => (5-L-Glutamyl)-L-amino acid + Cys-Gly. Glutathione + L-Amino acid <=> Cys-Gly + (5-L-Glutamyl)-L-amino acid (R01262, EC 2.3.2.2). Catalysed by gamma-glutamyltranspeptidase / glutathione hydrolase: ggt.
* RX + Glutathione => R-S-Glutathione. RX + Glutathione <=> Halide + R-S-Glutathione (R03522, EC 2.5.1.18). Catalysed by glutathione S-transferase: EJO50_03980, EJO50_08165, EJO50_09130.
* R-S-Glutathione => R-S-Cysteinylglycine + L-Glutamate. R-S-Glutathione + H2O <=> R-S-Cysteinylglycine + L-Glutamate (R03916, EC 2.3.2.2). Catalysed by gamma-glutamyltranspeptidase / glutathione hydrolase: ggt.
* R-S-Cysteinylglycine => S-Substituted L-cysteine + Glycine. R-S-Cysteinylglycine + H2O <=> S-Substituted L-cysteine + Glycine (R04951, EC 3.4.11.1, 3.4.11.2). Catalysed by leucyl aminopeptidase: EJO50_16720; aminopeptidase N: EJO50_01605.
* NADP+ => NADPH. Isocitrate + NADP+ <=> 2-Oxoglutarate + CO2 + NADPH + H+ (R00267, EC 1.1.1.42). Catalysed by isocitrate dehydrogenase: EJO50_11155.
* NADP+ => NADPH. 6-Phospho-D-gluconate + NADP+ <=> D-Ribulose 5-phosphate + CO2 + NADPH + H+ (R01528, EC 1.1.1.44). Catalysed by 6-phosphogluconate dehydrogenase: gnd (EJO50_13995).
* NADP+ => NADPH. beta-D-Glucose 6-phosphate + NADP+ <=> D-Glucono-1,5-lactone 6-phosphate + NADPH + H+ (R02736, EC 1.1.1.363, 1.1.1.49). Catalysed by glucose-6-phosphate 1-dehydrogenase: zwf (EJO50_09555).
* Putrescine => Spermidine. S-Adenosylmethioninamine + Putrescine <=> 5'-Methylthioadenosine + Spermidine (R01920, EC 2.5.1.16). Catalysed by spermidine synthase: EJO50_04510, EJO50_15380.
* Cadaverine => Aminopropylcadaverine. S-Adenosylmethioninamine + Cadaverine <=> 5'-Methylthioadenosine + Aminopropylcadaverine (R08359, EC 2.5.1.16). Catalysed by spermidine synthase: EJO50_04510, EJO50_15380.

[Modules complete in this genome]
* Glutathione biosynthesis, glutamate => glutathione (M00118)
